Pathway: Cysteine and methionine metabolism - Vibrio qinghaiensis
KEGG pathway vqi00270
Organism: Vibrio qinghaiensis (Prokaryotes > Bacteria > other Gammaproteobacteria > Vibrio)
Genes are placed on KEGG's reference pathway by orthology. The organism may not use every step.
Class: Metabolism > Amino acid metabolism

## Methionine biosynthesis, aspartate => homoserine => methionine (module M00017, complete in this genome)
1. L-Aspartate => 4-Phospho-L-aspartate. ATP + L-Aspartate <=> ADP + 4-Phospho-L-aspartate (R00480, EC 2.7.2.4). Catalysed by aspartate kinase: CCZ37_01430, CCZ37_02260, CCZ37_14840; bifunctional aspartokinase / homoserine dehydrogenase 1: CCZ37_10340; bifunctional aspartokinase / homoserine dehydrogenase 2: metL (CCZ37_11940).
2. 4-Phospho-L-aspartate => L-Aspartate 4-semialdehyde. L-Aspartate 4-semialdehyde + Orthophosphate + NADP+ <=> 4-Phospho-L-aspartate + NADPH + H+ (R02291, EC 1.2.1.11). Catalysed by aspartate-semialdehyde dehydrogenase: asd (CCZ37_08790), CCZ37_09145.
3. L-Aspartate 4-semialdehyde <=> L-Homoserine. L-Homoserine + NAD+ <=> L-Aspartate 4-semialdehyde + NADH + H+ (R01773, EC 1.1.1.3). Catalysed by bifunctional aspartokinase / homoserine dehydrogenase 1: CCZ37_10340; bifunctional aspartokinase / homoserine dehydrogenase 2: metL. Alternatively: L-Homoserine + NADP+ <=> L-Aspartate 4-semialdehyde + NADPH + H+ (R01775, EC 1.1.1.3). Catalysed by bifunctional aspartokinase / homoserine dehydrogenase 1: CCZ37_10340; bifunctional aspartokinase / homoserine dehydrogenase 2: metL.
4. L-Homoserine <=> O-Succinyl-L-homoserine. Succinyl-CoA + L-Homoserine <=> CoA + O-Succinyl-L-homoserine (R01777, EC 2.3.1.46). Catalysed by homoserine O-succinyltransferase/O-acetyltransferase: CCZ37_05460.
5. O-Succinyl-L-homoserine => L-Cystathionine. O-Succinyl-L-homoserine + L-Cysteine <=> L-Cystathionine + Succinate (R03260, EC 2.5.1.48). Catalysed by cystathionine gamma-synthase: metB (CCZ37_11935).
6. From the product of step 3: L-Homoserine => O-Phospho-L-homoserine. ATP + L-Homoserine <=> ADP + O-Phospho-L-homoserine (R01771, EC 2.7.1.39). Catalysed by homoserine kinase: CCZ37_10335.
7. O-Phospho-L-homoserine => L-Cystathionine. Reaction R13363. No gene is listed for this step.
8. L-Cystathionine => L-Homocysteine. L-Cystathionine + H2O <=> L-Homocysteine + Ammonia + Pyruvate (R01286, EC 4.4.1.13). Catalysed by cysteine-S-conjugate beta-lyase: CCZ37_05795.
9. L-Homocysteine => L-Methionine. 5-Methyltetrahydrofolate + L-Homocysteine <=> Tetrahydrofolate + L-Methionine (R00946, EC 2.1.1.13). Catalysed by 5-methyltetrahydrofolate--homocysteine methyltransferase: CCZ37_01425. Alternatively: 5-Methyltetrahydropteroyltri-L-glutamate + L-Homocysteine <=> Tetrahydropteroyltri-L-glutamate + L-Methionine (R04405, EC 2.1.1.14). Catalysed by 5-methyltetrahydropteroyltriglutamate--homocysteine methyltransferase: CCZ37_07900.

## Cysteine biosynthesis, serine => cysteine (module M00021, complete in this genome)
1. L-Serine <=> O-Acetyl-L-serine. L-Serine + Acetyl-CoA <=> O-Acetyl-L-serine + CoA (R00586, EC 2.3.1.30). Catalysed by serine O-acetyltransferase: CCZ37_03870, CCZ37_03890, CCZ37_11780.
2. O-Acetyl-L-serine + Hydrogen sulfide => L-Cysteine. O-Acetyl-L-serine + Hydrogen sulfide <=> L-Cysteine + Acetate (R00897, EC 2.5.1.47). Catalysed by cysteine synthase: CCZ37_08545.

## Cysteine biosynthesis, methionine => cysteine (module M00609, partly present)
1. L-Methionine => S-Adenosyl-L-methionine. Orthophosphate + Diphosphate + S-Adenosyl-L-methionine <=> ATP + L-Methionine + H2O (R00177, EC 2.5.1.6). Catalysed by S-adenosylmethionine synthetase: metK (CCZ37_01880).
2. S-Adenosyl-L-methionine => S-Adenosyl-L-homocysteine. Reaction R10404. No gene is listed for this step.
3. S-Adenosyl-L-homocysteine => S-Ribosyl-L-homocysteine. S-Adenosyl-L-homocysteine + H2O <=> S-Ribosyl-L-homocysteine + Adenine (R00194, EC 3.2.2.9). Catalysed by adenosylhomocysteine nucleosidase: mtnN (CCZ37_10400).
4. S-Ribosyl-L-homocysteine => L-Homocysteine. S-Ribosyl-L-homocysteine <=> (S)-4,5-Dihydroxypentane-2,3-dione + L-Homocysteine (R01291, EC 4.4.1.21). Catalysed by S-ribosylhomocysteine lyase: CCZ37_02345.
5. L-Homocysteine => L-Cystathionine. Reaction R10305. No gene is listed for this step.
6. L-Cystathionine <=> L-Cysteine. Reaction R01001. No gene is listed for this step.

## Further reactions
* 5'-Methylthioadenosine => 5-Methylthio-D-ribose. 5'-Methylthioadenosine + H2O <=> Adenine + 5-Methylthio-D-ribose (R01401, EC 3.2.2.9). Catalysed by adenosylhomocysteine nucleosidase: mtnN.
* 5'-Methylthioadenosine => S-Methyl-5-thio-D-ribose 1-phosphate. 5'-Methylthioadenosine + Orthophosphate <=> Adenine + S-Methyl-5-thio-D-ribose 1-phosphate (R01402, EC 2.4.2.28). Catalysed by purine-nucleoside/S-methyl-5'-thioadenosine phosphorylase / adenosine deaminase: CCZ37_03125.
* 4-Methylthio-2-oxobutanoic acid => L-Methionine. 4-Methylthio-2-oxobutanoic acid + L-Glutamate <=> L-Methionine + 2-Oxoglutarate (R07396, EC 2.6.1.57). Catalysed by aromatic-amino-acid transaminase: CCZ37_06955.
* S-Adenosyl-L-methionine => N-Acyl-L-homoserine lactone + 5'-Methylthioadenosine. Acyl-[acyl-carrier protein] + S-Adenosyl-L-methionine <=> Acyl-carrier protein + 5'-Methylthioadenosine + N-Acyl-L-homoserine lactone (R08940, EC 2.3.1.184). Catalysed by acyl homoserine lactone synthase: CCZ37_14510.
* L-Homoserine => O-Acetyl-L-homoserine. Acetyl-CoA + L-Homoserine <=> CoA + O-Acetyl-L-homoserine (R01776, EC 2.3.1.31). Catalysed by homoserine O-succinyltransferase/O-acetyltransferase: CCZ37_05460.
* O-Acetyl-L-homoserine => L-Homocysteine. O-Acetyl-L-homoserine + Thiosulfate + Thioredoxin + H+ <=> L-Homocysteine + Sulfite + Thioredoxin disulfide + Acetate (R02026). Catalysed by cystathionine gamma-synthase: metB.
* O-Acetyl-L-homoserine => L-Cystathionine. O-Acetyl-L-homoserine + L-Cysteine <=> L-Cystathionine + Acetate (R03217, EC 2.5.1.48). Catalysed by cystathionine gamma-synthase: metB.
* O-Succinyl-L-homoserine => 2-Oxobutanoate. O-Succinyl-L-homoserine + H2O <=> 2-Oxobutanoate + Succinate + Ammonia (R00999, EC 2.5.1.48). Catalysed by cystathionine gamma-synthase: metB.
* 2-Oxobutanoate <=> (S)-2-Aminobutanoate. (S)-2-Aminobutanoate + 2-Oxoglutarate <=> 2-Oxobutanoate + L-Glutamate (R10991, EC 2.6.1.42). Catalysed by branched-chain amino acid aminotransferase: CCZ37_00090.
* (S)-2-Aminobutanoate => gamma-L-Glutamyl-L-2-aminobutyrate. ATP + L-Glutamate + (S)-2-Aminobutanoate <=> ADP + Orthophosphate + gamma-L-Glutamyl-L-2-aminobutyrate (R10993, EC 6.3.2.2). Catalysed by glutamate---cysteine ligase: CCZ37_02340.
* gamma-L-Glutamyl-L-2-aminobutyrate => Ophthalmate. ATP + gamma-L-Glutamyl-L-2-aminobutyrate + Glycine <=> ADP + Orthophosphate + Ophthalmate (R10994, EC 6.3.2.3). Catalysed by glutathione synthase: CCZ37_01860.
* O-Succinyl-L-homoserine => L-Homocysteine. O-Succinyl-L-homoserine + Hydrogen sulfide <=> L-Homocysteine + Succinate (R01288, EC 2.5.1.48). Catalysed by cystathionine gamma-synthase: metB.
* L-Cysteine <=> Pyruvate. L-Cysteine + H2O <=> Hydrogen sulfide + Pyruvate + Ammonia (R00782, EC 4.4.1.13). Catalysed by cysteine-S-conjugate beta-lyase: CCZ37_05795.
* 3-Sulfino-L-alanine => 3-Sulfinylpyruvate. 3-Sulfino-L-alanine + 2-Oxoglutarate <=> 3-Sulfinylpyruvate + L-Glutamate (R02619, EC 2.6.1.1). Catalysed by aspartate aminotransferase: CCZ37_15395.
* Mercaptopyruvate => Pyruvate. Mercaptopyruvate + Thioredoxin <=> Hydrogen sulfide + Pyruvate + Thioredoxin disulfide (R03105, EC 2.8.1.2). Catalysed by thiosulfate/3-mercaptopyruvate sulfurtransferase: CCZ37_15485.
* L-Cysteine <=> Mercaptopyruvate. L-Cysteine + 2-Oxoglutarate <=> Mercaptopyruvate + Glutamate (R00896, EC 2.6.1.1). Catalysed by aspartate aminotransferase: CCZ37_15395.
* L-Cysteate <=> 3-Sulfopyruvate. L-Cysteate + 2-Oxoglutarate <=> 3-Sulfopyruvate + L-Glutamate (R02433, EC 2.6.1.1). Catalysed by aspartate aminotransferase: CCZ37_15395.
* L-Cysteine <=> D-Cysteine (R00903, EC 5.1.1.10). Catalysed by amino-acid racemase: alr (CCZ37_06780).
* L-Cystine => Thiocysteine. L-Cystine + H2O <=> Pyruvate + Ammonia + Thiocysteine (R02408, EC 4.4.1.13). Catalysed by cysteine-S-conjugate beta-lyase: CCZ37_05795.
* L-Serine => Dehydroalanine. L-Serine <=> Dehydroalanine + H2O (R00590, EC 4.3.1.17). Catalysed by L-serine dehydratase: CCZ37_06840, CCZ37_08100.
* O-Phospho-L-serine <=> 3-Phosphonooxypyruvate. O-Phospho-L-serine + 2-Oxoglutarate <=> 3-Phosphonooxypyruvate + L-Glutamate (R04173, EC 2.6.1.52). Catalysed by phosphoserine aminotransferase: CCZ37_07700.
* 3-Phosphonooxypyruvate <=> 3-Phospho-D-glycerate. 3-Phospho-D-glycerate + NAD+ <=> 3-Phosphonooxypyruvate + NADH + H+ (R01513, EC 1.1.1.95). Catalysed by D-3-phosphoglycerate dehydrogenase / 2-oxoglutarate reductase: CCZ37_10875.
* O-Phospho-L-serine => L-Cysteine. O-Phospho-L-serine + Hydrogen sulfide <=> L-Cysteine + Orthophosphate (R07274, EC 2.5.1.47). Catalysed by cysteine synthase: CCZ37_08545.
* O-Acetyl-L-serine => S-Sulfo-L-cysteine. O-Acetyl-L-serine + Thiosulfate <=> S-Sulfo-L-cysteine + Acetate (R03132, EC 2.5.1.144). Catalysed by S-sulfo-L-cysteine synthase (O-acetyl-L-serine-dependent): CCZ37_02215.
* L-Methionine S-oxide => L-Methionine. L-Methionine + Thioredoxin disulfide + H2O <=> L-Methionine S-oxide + Thioredoxin (R02025, EC 1.8.4.14). Catalysed by L-methionine (R)-S-oxide reductase: CCZ37_06290.
* (2R)-3-Sulfolactate <=> 3-Sulfopyruvate. (2R)-3-Sulfolactate + NAD+ <=> 3-Sulfopyruvate + NADH + H+ (R07136, EC 1.1.1.37). Catalysed by malate dehydrogenase: CCZ37_01650.

## Other genes on the map
* cysK (CCZ37_04090): cysteine synthase

## Modules complete in this genome
* Cysteine biosynthesis, serine => cysteine (M00021)
* Methionine biosynthesis, aspartate => homoserine => methionine (M00017)
